Exchange and demand reactions in Cnuella takakiae RG1 1
Subsystem of EMBL GEMs Cnuella takakiae RG1 1, a genome-scale metabolic model of Cnuella takakiae RG1 1. It holds 153 reactions.

Boundary reactions, extracellular space, both ways: D-Glucose; H2O; 1,4-alpha-D-glucan; H+; 2-Phosphoglycolate; L-Leucine; 3 Hydroxyphenylacetic acid; Chloride; 5-Dehydro-D-gluconate; L-Arabinose; L Arabinitol; 4-Aminobutanoate; Acetaldehyde; Acetate; Choline; Phosphate; Adenosine; Inosine; Ammonium; Adenine; 2-Oxoglutarate; L-Malate; D-Alanyl-D-alanine; L-Asparagine; D-Alanine; L-Glutamine; L-Arginine; Cys-Gly; D Arabinose; Fe3+; Ornithine; L-Aspartate; Arsenite; Arsenate; Potassium; L-Proline; Cellobiose; Methanol; Butanol; Butanesulfonate; Butyrate (n-C4:0); Benzoate; Calcium; Choline sulfate; Citrate; Magnesium; Mn2+; Co2+; Zinc; Succinate; Formate; Oxalate; CO2; Cytosine; Cu2+; Cu+; O2; L-Glutamate; Cytidine; Diacetyl; Deoxyadenosine; Deoxyinosine; Deoxycytidine; Deoxyguanosine; Deoxyuridine; Phosphoethanolamine KDO(2)-lipid (A); D-Galacturonate; Ethanolamine; Ethanesulfonate; Ethanol; H2; Fe2+; Enterochelin; Fe-enterobactin; L-Fucose; Fumarate; D-Glucose 1-phosphate; Sn-Glycero-3-phosphoethanolamine; Alpha-D-Galactose 1-phosphate; D-Galactose; D-Galactonate; D-Galactarate; Galactitol; Reduced glutathione; D-Gluconate; D Gluconate; D-Glucuronate; Beta-1,3/1,4-glucan (Barley, n=6, Glc beta1->3,4 Glc); Beta-1,3/1,4-glucan (Barley, n=4, Glc beta1->3,4 Glc); Glycerol; 4-Amino-4-deoxy-L-arabinose modified core oligosaccharide lipid A (G. metallireducens, variant 2); Guanosine; Oxidized glutathione; Hydrogen peroxide; Guanine; Hydrogen sulfide; Protoheme; 4-Hydroxyphenylacetate; Hypoxanthine; Taurine; L-Idonate; L-Isoleucine; Myo-Inositol; Isethionic acid; KDO(2)-lipid IV(A); Alpha L Arabinan; Lactose; Laminaribiose; Laminarin (n=30 repeat units, beta -1,3 glc); L-Lyxose; Undecaprenyl diphosphate; NMN; Nitrite; N Ribosylnicotinamide C11H15N2O5; Nitrate; Uridine; Undecaprenyl diphosphate galactose-rhamnose-mannose-abequose-acetyl; Phenylacetic acid; Propionate (n-C3:0); Putrescine; Pyridoxine; Pyruvate; Sulfate; Urate; L-Valine; Raffinose; Ribitol; Spermidine; L-Rhamnose; Salmochelin-S4-Fe-III; Salmochelin-S4; D-Sorbitol; Shikimate; Sulfite; Sulfur; Sucrose; Sulfoacetate; D-tartrate; Thiamin; Thymidine; Toluene; Trehalose; Thiosulfate; Undecaprenyl phosphate; Xanthosine; Xylan (12 backbone units, 3 glcur side chain); Xylan (4 backbone units, 1 glcur side chain); Xylan (8 backbone units, 2 glcur side chain); D-Xylose.
Boundary reactions, cytosol, leaves the system: P-Cresol; 5'-deoxyribose; Lipoate (protein bound); Siroheme.